phaeogem Laminaria digitata MALE, a genome-scale metabolic model of Laminaria digitata: subsystems with one or two reactions (part 20 of 24)

- (E)-4-coumaroyl-CoA + (R)-3-(4-hydroxyphenyl)lactate <-> 4-coumarate + (R)-3-(4-hydroxyphenyl)lactoyl-CoA in the cytosol. RXN-19897, encoded by L_digitata_M_contig80674_1_1.
- L-tyrosine + 2-oxoglutarate <-> 3-(4-hydroxyphenyl)pyruvate + L-glutamate in the cytosol. L-Tyrosine:2-oxoglutarate aminotransferase, encoded by (L_digitata_M_contig54879_1_1) or (L_digitata_M_contig81158_1_1 and L_digitata_M_contig132623_1_1) or (L_digitata_M_contig26813_1_1 and L_digitata_M_contig85099_1_1 and L_digitata_M_contig51544_2_1) or (L_digitata_M_contig5866_1_1) or (L_digitata_M_contig59946_1_1) or (L_digitata_M_contig39728_1_1 and L_digitata_M_contig87295_1_1) or (L_digitata_M_contig54879_1_1 and L_digitata_M_contig39728_1_1 and L_digitata_M_contig87295_1_1) or (L_digitata_M_contig96765_1_1) or (L_digitata_M_contig102142_1_1 and L_digitata_M_contig26813_1_1 and L_digitata_M_contig85099_1_1 and L_digitata_M_contig51544_2_1) or (L_digitata_M_contig18297_1_2) or (L_digitata_M_contig105859_1_1) or (L_digitata_M_contig64707_1_1) or (L_digitata_M_contig58203_2_1) or (L_digitata_M_contig86477_1_1) or (L_digitata_M_contig148605_1_1 and L_digitata_M_contig102789_1_1) or (L_digitata_M_contig75078_1_1 and L_digitata_M_contig98306_1_1 and L_digitata_M_contig111982_2_1 and L_digitata_M_contig41324_1_1) or (L_digitata_M_contig107343_1_1) or (L_digitata_M_contig85689_1_1) or (L_digitata_M_contig126890_1_1).
Subsystem: L-tyrosine degradation V (Stickland reaction)

- cyanuric acid + H2O -> 1-carboxybiuret + H+ in the cytosol. RXN-20062, encoded by L_digitata_M_contig83530_2_1.
- carbamate + 2 H+ -> CO2 + ammonium in the cytosol. cyanase, no gene assigned.
Subsystem: cyanuric acid degradation I

- L-glutamate + ATP + (S)-2-aminobutanoate -> phosphate + γ-L-glutamyl-(S)-2-aminobutanoate + ADP + H+ in the cytosol. RXN-20400, encoded by (L_digitata_M_contig1552_1_2) or (L_digitata_M_contig113047_1_1 and L_digitata_M_contig49135_1_1 and L_digitata_M_contig3323_1_2 and L_digitata_M_contig1148_1_1 and L_digitata_M_contig44470_3_1) or (L_digitata_M_contig114177_1_1) or (L_digitata_M_contig39984_1_1) or (L_digitata_M_contig3323_1_2 and L_digitata_M_contig44470_3_1 and L_digitata_M_contig1148_1_1) or (L_digitata_M_contig114177_1_1 and L_digitata_M_contig49135_2_1 and L_digitata_M_contig113047_1_1 and L_digitata_M_contig1552_1_2 and L_digitata_M_contig49135_1_1 and L_digitata_M_contig44470_1_1 and L_digitata_M_contig39984_1_1 and L_digitata_M_contig3323_1_2 and L_digitata_M_contig44470_3_1 and L_digitata_M_contig1148_1_1) or (L_digitata_M_contig49135_1_1 and L_digitata_M_contig113047_1_1) or (L_digitata_M_contig44470_1_1) or (L_digitata_M_contig136546_1_1) or (L_digitata_M_contig141943_1_1) or (L_digitata_M_contig69506_2_1 and L_digitata_M_contig87497_1_1) or (L_digitata_M_contig63158_1_1).
- glycine + γ-L-glutamyl-(S)-2-aminobutanoate + ATP -> ophthalmate + ADP + phosphate + H+ in the cytosol. RXN-20401, encoded by (L_digitata_M_contig310_10_2) or (L_digitata_M_contig38213_1_1 and L_digitata_M_contig1691_5_1) or (L_digitata_M_contig64563_1_1) or (L_digitata_M_contig148096_1_1) or (L_digitata_M_contig149306_1_1) or (L_digitata_M_contig18442_1_1) or (L_digitata_M_contig155361_1_1).
Subsystem: ophthalmate biosynthesis

- malonyl-CoA + a holo [BryU acyl-carrier protein] -> CoA + a malonyl-[BryU acyl-carrier protein] in the cytosol. RXN-20481, encoded by (L_digitata_M_contig49798_1_1) or (L_digitata_M_contig37786_2_1) or (L_digitata_M_contig142197_1_1 and L_digitata_M_contig140942_1_1 and L_digitata_M_contig153245_1_1).
- malonyl-CoA + a holo [BryP acyl-carrier protein] -> a malonyl-[BryP acyl-carrier protein] + CoA in the cytosol. RXN-20482, encoded by (L_digitata_M_contig142197_1_1 and L_digitata_M_contig140942_1_1 and L_digitata_M_contig153245_1_1) or (L_digitata_M_contig49798_1_1) or (L_digitata_M_contig37786_2_1).
Subsystem: bryostatin biosynthesis

- malonyl-CoA + a holo [PedD acyl-carrier protein] -> CoA + a malonyl-[PedD acyl-carrier protein] in the cytosol. RXN-20490, encoded by (L_digitata_M_contig142197_1_1 and L_digitata_M_contig140942_1_1 and L_digitata_M_contig153245_1_1) or (L_digitata_M_contig49798_1_1) or (L_digitata_M_contig37786_2_1).
- malonyl-CoA + a holo [PedN acyl-carrier protein] -> CoA + a malonyl[PedN acyl-carrier protein] in the cytosol. RXN-20498, encoded by (L_digitata_M_contig49798_1_1) or (L_digitata_M_contig37786_2_1) or (L_digitata_M_contig142197_1_1 and L_digitata_M_contig140942_1_1 and L_digitata_M_contig153245_1_1).
Subsystem: pederin biosynthesis

- a (2'R)-2'-hydroxy-phytoceramide + H2O -> a (2R)-2-hydroxy even numbered straight chain 2,3,4-saturated fatty acid + a phytosphingosine in the cytosol. RXN-20504, encoded by L_digitata_M_contig60356_2_1.
Subsystem: ceramide degradation by alpha-oxidation

- anandamide + dioxygen -> (15S)-hydroperoxyanandamide in the cytosol. RXN-20575, encoded by (L_digitata_M_contig1740_2_1 and L_digitata_M_contig28853_1_1 and L_digitata_M_contig1740_1_1 and L_digitata_M_contig82894_1_1 and L_digitata_M_contig50901_2_1 and L_digitata_M_contig1488_1_2 and L_digitata_M_contig40448_1_1 and L_digitata_M_contig27558_1_1) or (L_digitata_M_contig1740_1_1).
Subsystem: anandamide lipoxygenation

- (2Z)-2-hydroxyhexa-2,5-dienoate + H2O -> (S)-4-hydroxy-2-oxohexanoate in the cytosol. RXN-20764, encoded by L_digitata_M_contig153519_1_1 and L_digitata_M_contig125577_1_1.
Subsystem: toluene degradation II (aerobic) (via 4-methylcatechol)

- a dodecanoyl-[acp] + α-Kdo-(2->4)-α-Kdo-(2->6)-lipid IVA (P. putida) -> α-Kdo-(2->4)-α-Kdo-(2->6)-(lauroyl)-lipid IVA (P. putida) + a soluble [acyl-carrier protein] in the cytosol. RXN-20792, encoded by (L_digitata_M_contig144255_1_1 and L_digitata_M_contig147628_1_1) or (L_digitata_M_contig101698_2_1).
Subsystem: (Kdo)2-lipid A biosynthesis (P. putida)

- keto-D-fructose + L-lysine -> H2O + N6-(D-glucosyl)-L-lysine in the cytosol. RXN-20900, no gene assigned.
Subsystem: fructosyllysine and glucosyllysine metabolism

- arsenous acid + 3 glutathione -> arsenic triglutathione + 3 H2O in the cytosol. RXN-21019, no gene assigned.
Subsystem: arsenite methylation (bacterial)

- phytyl diphosphate + 2 H+ + chlorophyllide b2 -> chlorophyll b2 + diphosphate in the cytosol. RXN-21291, encoded by (L_digitata_M_contig33278_1_1) or (L_digitata_M_contig3937_2_2).
Subsystem: chlorophyll b2 biosynthesis

- bis(tungstenpterin) cofactor + 2 GTP + 2 H+ -> bis(guanylyl tungstenpterin) cofactor + 2 diphosphate in the cytosol. RXN-21295, encoded by L_digitata_M_contig124185_1_1.
Subsystem: bis(guanylyl tungstenpterin) cofactor biosynthesis

- ATP + ursodeoxycholate + CoA -> AMP + diphosphate + ursodeoxycholoyl-CoA in the cytosol. RXN-21342, encoded by L_digitata_M_contig132098_1_1.
Subsystem: bile acid 7beta-dehydroxylation

- dehydroascorbate + H2O -> 2,3-didehydro-L-gulonate in the cytosol. L-Dehydroascorbate lactonohydrolase, no gene assigned.
Subsystem: L-ascorbate degradation V

- L-cysteine + a [bis(guanylyl molybdopterin) cofactor chaperone]-L-cysteine -> a [bis(guanylyl molybdopterin) cofactor chaperone]-S-sulfanyl-L-cysteine + L-alanine in the cytosol. IscS, encoded by (L_digitata_M_contig146197_1_1) or (L_digitata_M_contig23643_2_1) or (L_digitata_M_contig139072_1_1 and L_digitata_M_contig84464_2_1 and L_digitata_M_contig22303_1_1 and L_digitata_M_contig116039_1_1 and L_digitata_M_contig146197_1_1 and L_digitata_M_contig12051_1_1) or (L_digitata_M_contig27684_1_1 and L_digitata_M_contig9586_1_1 and L_digitata_M_contig136745_1_1 and L_digitata_M_contig19724_1_1) or (L_digitata_M_contig33579_1_1 and L_digitata_M_contig22112_1_1) or (L_digitata_M_contig110361_1_1) or (L_digitata_M_contig68872_2_1) or (L_digitata_M_contig138523_1_1 and L_digitata_M_contig149660_1_1) or (L_digitata_M_contig139072_1_1 and L_digitata_M_contig84464_2_1 and L_digitata_M_contig22303_1_1 and L_digitata_M_contig116039_1_1 and L_digitata_M_contig146197_1_1) or (L_digitata_M_contig12051_1_1) or (L_digitata_M_contig39166_1_1 and L_digitata_M_contig101679_1_1 and L_digitata_M_contig18402_1_1 and L_digitata_M_contig22112_3_1 and L_digitata_M_contig33579_2_1 and L_digitata_M_contig74501_1_1) or (L_digitata_M_contig2635_3_1) or (L_digitata_M_contig113086_1_1 and L_digitata_M_contig76465_1_1 and L_digitata_M_contig107447_1_1 and L_digitata_M_contig110361_1_1 and L_digitata_M_contig71170_1_1 and L_digitata_M_contig68872_2_1) or (L_digitata_M_contig84464_2_1) or (L_digitata_M_contig138234_1_1) or (L_digitata_M_contig138523_1_1) or (L_digitata_M_contig39166_1_1 and L_digitata_M_contig74501_1_1 and L_digitata_M_contig101679_1_1).
Subsystem: bis(guanylyl molybdopterin) cofactor sulfurylation

- H2O + N-β-aspartyl-L-arginine -> L-arginine + L-aspartate in the cytosol. RXN-21711, encoded by L_digitata_M_contig92878_1_1.
Subsystem: cyanophycin metabolism

- CoA + acrylate + ATP -> acryloyl-CoA + diphosphate + AMP in the cytosol. RXN-21753, encoded by (L_digitata_M_contig153794_1_1 and L_digitata_M_contig112720_1_1) or (L_digitata_M_contig23095_1_1).
Subsystem: acrylate degradation II

- an O-(long-chain-acyl)-L-carnitine + CoA -> L-carnitine + a long-chain fatty acyl-CoA in the cytosol. RXN-21778, encoded by (L_digitata_M_contig25960_1_1) or (L_digitata_M_contig28720_1_1) or (L_digitata_M_contig21176_1_1).
- a long-chain fatty acyl-CoA + L-carnitine -> an O-(long-chain-acyl)-L-carnitine + CoA in the cytosol. RXN-9918, encoded by (L_digitata_M_contig25960_1_1) or (L_digitata_M_contig28720_1_1) or (L_digitata_M_contig21176_1_1).
Subsystem: mitochondrial L-carnitine shuttle

- a palmitoyl-[acp] + α-Kdo-(2->4)-α-Kdo-(2->6)-lipid IVA (P. gingivalis) -> P. gingivalis Kdo2-lipid A (penta-acylated, bis-phosphorylated) + a soluble [acyl-carrier protein] in the cytosol. RXN-22250, encoded by (L_digitata_M_contig144255_1_1 and L_digitata_M_contig147628_1_1) or (L_digitata_M_contig101698_2_1).
Subsystem: (Kdo)2-lipid A biosynthesis (P. gingivalis)

- H2O [cytosol] + ATP [cytosol] + arsenic-phytochelatin 3 [cytosol] -> ADP [cytosol] + arsenic-phytochelatin 3 [extracellular] + phosphate [cytosol] + H+ [cytosol]. RXN-22341, encoded by (L_digitata_M_contig40548_1_1) or (L_digitata_M_contig44930_1_1 and L_digitata_M_contig5645_1_2) or (L_digitata_M_contig41975_1_1 and L_digitata_M_contig99634_1_1).
- a reduced glutaredoxin + arsenate + glutathione + 2 H+ -> arsenous acid + a [glutaredoxin]-glutathione disulfide + H2O in the cytosol. arsenate reductase (glutaredoxin), encoded by (L_digitata_M_contig4584_2_2) or (L_digitata_M_contig54027_4_1) or (L_digitata_M_contig56876_2_1) or (L_digitata_M_contig92440_1_1).
Subsystem: arsenic detoxification (plants)

- a fatty acyl-[acyl-carrier protein] + an α-Kdo-(2->4)-α-Kdo-(2->6)-[lipid IVA] -> an α-Kdo-(2->4)-α-Kdo-(2->6)-(acyl)-[lipid IVA] + a soluble [acyl-carrier protein] in the cytosol. RXN-22488, encoded by (L_digitata_M_contig144255_1_1 and L_digitata_M_contig147628_1_1) or (L_digitata_M_contig101698_2_1).
Subsystem: (Kdo)2-lipid A biosynthesis (generic)

- 2-amino-2'-deoxy-N6-[(2S)-succino]adenylate -> dZMP + fumarate in the cytosol. RXN-22497, encoded by (L_digitata_M_contig56527_1_1 and L_digitata_M_contig36539_1_1) or (L_digitata_M_contig66014_1_1) or (L_digitata_M_contig56527_1_1 and L_digitata_M_contig36539_1_1 and L_digitata_M_contig69854_1_1 and L_digitata_M_contig148980_1_1) or (L_digitata_M_contig1494_1_2 and L_digitata_M_contig1494_2_1) or (L_digitata_M_contig148980_1_1 and L_digitata_M_contig66014_1_1 and L_digitata_M_contig56527_1_1 and L_digitata_M_contig36539_1_1 and L_digitata_M_contig69854_1_1) or (L_digitata_M_contig1494_3_1) or (L_digitata_M_contig6133_1_1) or (L_digitata_M_contig1494_2_1) or (L_digitata_M_contig1494_1_2) or (L_digitata_M_contig100992_1_1 and L_digitata_M_contig103117_2_1).
- ATP + dZMP -> dZDP + ADP in the cytosol. RXN-22498, encoded by (L_digitata_M_contig5944_1_1) or (L_digitata_M_contig99845_1_1 and L_digitata_M_contig81269_1_1 and L_digitata_M_contig117747_1_1).
Subsystem: dZTP biosynthesis

- L-cysteine + fumarate -> S-(2-succinyl)-L-cysteine in the cytosol. RXN-22606, no gene assigned.
Subsystem: S-(2-succinyl)-L-cysteine degradation

- crotonate + a soluble [acyl-carrier protein] + ATP -> a crotonyl-[acp] + AMP + diphosphate in the cytosol. RXN-22660, encoded by (L_digitata_M_contig101987_2_1 and L_digitata_M_contig152430_1_1 and L_digitata_M_contig128606_1_1) or (L_digitata_M_contig6343_1_2) or (L_digitata_M_contig148760_1_1) or (L_digitata_M_contig148760_1_1 and L_digitata_M_contig22512_2_1 and L_digitata_M_contig128606_1_1 and L_digitata_M_contig101987_2_1 and L_digitata_M_contig6343_1_2 and L_digitata_M_contig152430_1_1 and L_digitata_M_contig42345_1_1 and L_digitata_M_contig22512_1_1) or (L_digitata_M_contig42345_1_1) or (L_digitata_M_contig22512_1_1).
- (3R)-3-isocyanylbutanoate + a soluble [acyl-carrier protein] + ATP -> a (3R)-3-isocyanylbutanoyl-[acp] + AMP + diphosphate in the cytosol. RXN-22664, encoded by (L_digitata_M_contig101987_2_1 and L_digitata_M_contig152430_1_1 and L_digitata_M_contig128606_1_1) or (L_digitata_M_contig6343_1_2) or (L_digitata_M_contig148760_1_1) or (L_digitata_M_contig148760_1_1 and L_digitata_M_contig22512_2_1 and L_digitata_M_contig128606_1_1 and L_digitata_M_contig101987_2_1 and L_digitata_M_contig6343_1_2 and L_digitata_M_contig152430_1_1 and L_digitata_M_contig42345_1_1 and L_digitata_M_contig22512_1_1) or (L_digitata_M_contig42345_1_1) or (L_digitata_M_contig22512_1_1).
Subsystem: (3R)-N-[(2S)-1-hydroxy-6-[(3R)-3-isocyanobutanamido]hexan-2-yl]-3-isocyanobutanamide biosynthesis

- taurine + 2-oxoglutarate <-> L-glutamate + sulfoacetaldehyde in the cytosol. Taurine:2-oxoglutarate aminotransferase, encoded by L_digitata_M_contig106605_1_1.
Subsystem: taurine degradation III

- coniferyl alcohol + NADP+ <-> coniferaldehyde + NADPH + H+ in the cytosol. coniferyl alcohol:NADP+ oxidoreductase, encoded by (L_digitata_M_contig144032_1_1) or (L_digitata_M_contig40938_1_1).
Subsystem: capsiconiate biosynthesis

- 3-oxopropanoate + CoA + NAD+ -> acetyl-CoA + CO2 + NADH in the cytosol. 3-Oxopropanoate:NAD+ oxidoreductase (decarboxylating,, encoded by (L_digitata_M_contig13948_4_1) or (L_digitata_M_contig3476_1_1) or (L_digitata_M_contig75527_1_1) or (L_digitata_M_contig56407_1_2) or (L_digitata_M_contig3620_6_1) or (L_digitata_M_contig75527_1_1 and L_digitata_M_contig13948_4_1 and L_digitata_M_contig36518_1_1 and L_digitata_M_contig154741_2_1) or (L_digitata_M_contig99141_1_1 and L_digitata_M_contig147216_1_1 and L_digitata_M_contig117806_2_1 and L_digitata_M_contig56407_1_2 and L_digitata_M_contig3476_1_1 and L_digitata_M_contig8397_1_1 and L_digitata_M_contig118253_1_1 and L_digitata_M_contig51090_1_1) or (L_digitata_M_contig147216_1_1 and L_digitata_M_contig117806_2_1) or (L_digitata_M_contig118253_1_1 and L_digitata_M_contig51090_1_1) or (L_digitata_M_contig36518_1_1 and L_digitata_M_contig154741_2_1) or (L_digitata_M_contig99141_1_1 and L_digitata_M_contig3476_1_1 and L_digitata_M_contig118253_1_1 and L_digitata_M_contig51090_1_1) or (L_digitata_M_contig8397_1_1) or (L_digitata_M_contig99141_1_1 and L_digitata_M_contig118253_1_1 and L_digitata_M_contig51090_1_1) or (L_digitata_M_contig2836_1_1).
- 3-hydroxypropanoyl-CoA + H2O -> H+ + 3-hydroxypropanoate + CoA in the cytosol. rxn02261, encoded by (L_digitata_M_contig103382_1_1 and L_digitata_M_contig90675_1_1) or (L_digitata_M_contig3682_5_1) or (L_digitata_M_contig6313_1_1) or (L_digitata_M_contig10448_3_1) or (L_digitata_M_contig153714_1_1).
Subsystem: propanoyl-CoA degradation II

- 3-oxopropanoate + CoA + NAD+ -> acetyl-CoA + CO2 + NADH in the cytosol. 3-Oxopropanoate:NAD+ oxidoreductase (decarboxylating,, encoded by (L_digitata_M_contig13948_4_1) or (L_digitata_M_contig3476_1_1) or (L_digitata_M_contig75527_1_1) or (L_digitata_M_contig56407_1_2) or (L_digitata_M_contig3620_6_1) or (L_digitata_M_contig75527_1_1 and L_digitata_M_contig13948_4_1 and L_digitata_M_contig36518_1_1 and L_digitata_M_contig154741_2_1) or (L_digitata_M_contig99141_1_1 and L_digitata_M_contig147216_1_1 and L_digitata_M_contig117806_2_1 and L_digitata_M_contig56407_1_2 and L_digitata_M_contig3476_1_1 and L_digitata_M_contig8397_1_1 and L_digitata_M_contig118253_1_1 and L_digitata_M_contig51090_1_1) or (L_digitata_M_contig147216_1_1 and L_digitata_M_contig117806_2_1) or (L_digitata_M_contig118253_1_1 and L_digitata_M_contig51090_1_1) or (L_digitata_M_contig36518_1_1 and L_digitata_M_contig154741_2_1) or (L_digitata_M_contig99141_1_1 and L_digitata_M_contig3476_1_1 and L_digitata_M_contig118253_1_1 and L_digitata_M_contig51090_1_1) or (L_digitata_M_contig8397_1_1) or (L_digitata_M_contig99141_1_1 and L_digitata_M_contig118253_1_1 and L_digitata_M_contig51090_1_1) or (L_digitata_M_contig2836_1_1).
Subsystem: beta-alanine degradation I

- isoliquiritigenin -> (2S)-liquiritigenin in the cytosol. flavanone lyase (decyclizing), encoded by (L_digitata_M_contig69855_1_1 and L_digitata_M_contig26057_1_1 and L_digitata_M_contig20120_1_1 and L_digitata_M_contig6969_2_1) or (L_digitata_M_contig20120_1_1 and L_digitata_M_contig6969_2_1) or (L_digitata_M_contig6969_2_1) or (L_digitata_M_contig26057_1_1 and L_digitata_M_contig69855_1_1) or (L_digitata_M_contig24936_2_1).
Subsystem: isoflavonoid biosynthesis I

- isoliquiritigenin -> (2S)-liquiritigenin in the cytosol. flavanone lyase (decyclizing), encoded by (L_digitata_M_contig69855_1_1 and L_digitata_M_contig26057_1_1 and L_digitata_M_contig20120_1_1 and L_digitata_M_contig6969_2_1) or (L_digitata_M_contig20120_1_1 and L_digitata_M_contig6969_2_1) or (L_digitata_M_contig6969_2_1) or (L_digitata_M_contig26057_1_1 and L_digitata_M_contig69855_1_1) or (L_digitata_M_contig24936_2_1).
Subsystem: echinatin biosynthesis

- L-canavanine + H2O -> H+ + L-canaline + urea in the cytosol. RXN-34, encoded by (L_digitata_M_contig74099_1_1) or (L_digitata_M_contig4764_2_1).
Subsystem: canavanine degradation

- pyruvate + hydroxylamine -> pyruvic oxime + H2O in the cytosol. RXN-3482, no gene assigned.
Subsystem: ammonia oxidation III

- a long-chain fatty alcohol + dioxygen -> a long-chain fatty aldehyde + hydrogen peroxide in the cytosol. RXN-4444, encoded by (L_digitata_M_contig31777_4_1 and L_digitata_M_contig31777_1_1 and L_digitata_M_contig7750_1_2 and L_digitata_M_contig7750_3_1) or (L_digitata_M_contig22996_1_1) or (L_digitata_M_contig31777_4_1 and L_digitata_M_contig31777_1_1 and L_digitata_M_contig7750_3_1) or (L_digitata_M_contig666_6_2) or (L_digitata_M_contig31777_4_1 and L_digitata_M_contig7750_3_1).
Subsystem: alkane oxidation

- chlorophyllide a2 + NADPH + H+ -> chlorophyllide a + NADP+ in the cytosol. chlorophyllide-a:NADP+ oxidoreductase, encoded by (L_digitata_M_contig27708_1_1 and L_digitata_M_contig78377_1_1) or (L_digitata_M_contig19975_1_1) or (L_digitata_M_contig27708_1_1) or (L_digitata_M_contig19975_1_1 and L_digitata_M_contig27708_1_1 and L_digitata_M_contig78377_1_1) or (L_digitata_M_contig78377_1_1).
Subsystem: bacteriochlorophyll d biosynthesis

- chlorophyllide a2 + NADPH + H+ -> chlorophyllide a + NADP+ in the cytosol. chlorophyllide-a:NADP+ oxidoreductase, encoded by (L_digitata_M_contig27708_1_1 and L_digitata_M_contig78377_1_1) or (L_digitata_M_contig19975_1_1) or (L_digitata_M_contig27708_1_1) or (L_digitata_M_contig19975_1_1 and L_digitata_M_contig27708_1_1 and L_digitata_M_contig78377_1_1) or (L_digitata_M_contig78377_1_1).
Subsystem: bacteriochlorophyll e biosynthesis

- chlorophyllide a2 + NADPH + H+ -> chlorophyllide a + NADP+ in the cytosol. chlorophyllide-a:NADP+ oxidoreductase, encoded by (L_digitata_M_contig27708_1_1 and L_digitata_M_contig78377_1_1) or (L_digitata_M_contig19975_1_1) or (L_digitata_M_contig27708_1_1) or (L_digitata_M_contig19975_1_1 and L_digitata_M_contig27708_1_1 and L_digitata_M_contig78377_1_1) or (L_digitata_M_contig78377_1_1).
Subsystem: chlorophyll a biosynthesis I

- chlorophyllide a2 + NADPH + H+ -> chlorophyllide a + NADP+ in the cytosol. chlorophyllide-a:NADP+ oxidoreductase, encoded by (L_digitata_M_contig27708_1_1 and L_digitata_M_contig78377_1_1) or (L_digitata_M_contig19975_1_1) or (L_digitata_M_contig27708_1_1) or (L_digitata_M_contig19975_1_1 and L_digitata_M_contig27708_1_1 and L_digitata_M_contig78377_1_1) or (L_digitata_M_contig78377_1_1).
- H+ + chlorophyllide a + geranylgeranyl diphosphate -> geranylgeranyl chlorophyll a + diphosphate in the cytosol. RXN-7663, encoded by (L_digitata_M_contig33278_1_1) or (L_digitata_M_contig3937_2_2).
Subsystem: chlorophyll a biosynthesis II

- chlorophyllide a2 + NADPH + H+ -> chlorophyllide a + NADP+ in the cytosol. chlorophyllide-a:NADP+ oxidoreductase, encoded by (L_digitata_M_contig27708_1_1 and L_digitata_M_contig78377_1_1) or (L_digitata_M_contig19975_1_1) or (L_digitata_M_contig27708_1_1) or (L_digitata_M_contig19975_1_1 and L_digitata_M_contig27708_1_1 and L_digitata_M_contig78377_1_1) or (L_digitata_M_contig78377_1_1).
Subsystem: bacteriochlorophyll c biosynthesis

- a 1,2-diacyl-sn-glycerol + CDP-choline <-> a phosphatidylcholine + CMP + H+ in the cytosol. diacylglycerol cholinephosphotransferase, encoded by (L_digitata_M_contig99175_1_1) or (L_digitata_M_contig12507_3_1) or (L_digitata_M_contig99175_1_1 and L_digitata_M_contig12507_3_1) or (L_digitata_M_contig12224_3_1).
Subsystem: phosphatidylcholine resynthesis via glycerophosphocholine

- a 1,2-diacyl-sn-glycerol + CDP-choline <-> a phosphatidylcholine + CMP + H+ in the cytosol. diacylglycerol cholinephosphotransferase, encoded by (L_digitata_M_contig99175_1_1) or (L_digitata_M_contig12507_3_1) or (L_digitata_M_contig99175_1_1 and L_digitata_M_contig12507_3_1) or (L_digitata_M_contig12224_3_1).
Subsystem: diacylglycerol biosynthesis (PUFA enrichment in oilseed)

- zeinoxanthin + a reduced [NADPH-hemoprotein reductase] + dioxygen -> lutein + an oxidized [NADPH-hemoprotein reductase] + H2O in the cytosol. RXN-5962, encoded by L_digitata_M_contig73554_1_1.
- δ-carotene -> α-carotene in the cytosol. rxn04771, encoded by (L_digitata_M_contig82274_1_1 and L_digitata_M_contig7039_3_1) or (L_digitata_M_contig7039_3_1 and L_digitata_M_contig82274_1_1 and L_digitata_M_contig7047_1_1 and L_digitata_M_contig51864_1_1).
Subsystem: lutein biosynthesis

- pyruvate + H+ -> acetaldehyde + CO2 in the cytosol. Pyruvate carboxy-lyase, encoded by L_digitata_M_contig124575_1_1.
Subsystem: pyruvate fermentation to acetate VIII

- pyruvate + H+ -> acetaldehyde + CO2 in the cytosol. Pyruvate carboxy-lyase, encoded by L_digitata_M_contig124575_1_1.
Subsystem: pyruvate fermentation to acetoin III

- pyruvate + H+ -> acetaldehyde + CO2 in the cytosol. Pyruvate carboxy-lyase, encoded by L_digitata_M_contig124575_1_1.
Subsystem: acetaldehyde biosynthesis II

- dioxygen + H2O + spermine -> spermidine + 3-aminopropanal + hydrogen peroxide in the cytosol. poylamine oxidase, encoded by (L_digitata_M_contig52037_1_1 and L_digitata_M_contig68548_1_1) or (L_digitata_M_contig42041_1_1) or (L_digitata_M_contig49863_2_1 and L_digitata_M_contig52037_1_1 and L_digitata_M_contig68548_1_1) or (L_digitata_M_contig101596_1_1 and L_digitata_M_contig49863_2_1 and L_digitata_M_contig68548_1_1 and L_digitata_M_contig42041_1_1 and L_digitata_M_contig52037_1_1).
- 3-aminopropanal + NAD(P)+ + H2O -> β-alanine + NAD(P)H + 2 H+ in the cytosol. beta-Aminopropion aldehyde:NAD+ oxidoreductase, encoded by (L_digitata_M_contig124733_1_1) or (L_digitata_M_contig74908_2_1).
Subsystem: beta-alanine biosynthesis IV

- 3-aminopropanal + NAD(P)+ + H2O -> β-alanine + NAD(P)H + 2 H+ in the cytosol. beta-Aminopropion aldehyde:NAD+ oxidoreductase, encoded by (L_digitata_M_contig124733_1_1) or (L_digitata_M_contig74908_2_1).
Subsystem: beta-alanine biosynthesis I

- 3-hydroxypropanoyl-CoA + H2O -> H+ + 3-hydroxypropanoate + CoA in the cytosol. rxn02261, encoded by (L_digitata_M_contig103382_1_1 and L_digitata_M_contig90675_1_1) or (L_digitata_M_contig3682_5_1) or (L_digitata_M_contig6313_1_1) or (L_digitata_M_contig10448_3_1) or (L_digitata_M_contig153714_1_1).
- 3-oxopropanoate + CoA + NAD(P)+ -> acetyl-CoA + CO2 + NAD(P)H in the cytosol. 3-Oxopropanoate:NAD+ oxidoreductase (decarboxylating,, encoded by (L_digitata_M_contig3620_6_1) or (L_digitata_M_contig13948_4_1) or (L_digitata_M_contig3476_1_1) or (L_digitata_M_contig8397_1_1) or (L_digitata_M_contig75527_1_1 and L_digitata_M_contig13948_4_1 and L_digitata_M_contig36518_1_1 and L_digitata_M_contig154741_2_1) or (L_digitata_M_contig75527_1_1) or (L_digitata_M_contig2836_1_1) or (L_digitata_M_contig36518_1_1 and L_digitata_M_contig154741_2_1) or (L_digitata_M_contig56407_1_2) or (L_digitata_M_contig99141_1_1 and L_digitata_M_contig3476_1_1 and L_digitata_M_contig118253_1_1 and L_digitata_M_contig51090_1_1) or (L_digitata_M_contig147216_1_1 and L_digitata_M_contig117806_2_1) or (L_digitata_M_contig99141_1_1 and L_digitata_M_contig147216_1_1 and L_digitata_M_contig117806_2_1 and L_digitata_M_contig56407_1_2 and L_digitata_M_contig3476_1_1 and L_digitata_M_contig8397_1_1 and L_digitata_M_contig118253_1_1 and L_digitata_M_contig51090_1_1) or (L_digitata_M_contig99141_1_1 and L_digitata_M_contig118253_1_1 and L_digitata_M_contig51090_1_1) or (L_digitata_M_contig118253_1_1 and L_digitata_M_contig51090_1_1).
Subsystem: acrylate degradation

- 4-aminobutanal <-> H2O + 1-pyrroline in the cytosol. rxn05118, no gene assigned.
Subsystem: putrescine degradation IV

- 2-oxosuccinamate + H2O -> oxaloacetate + ammonium in the cytosol. 2-Oxosuccinamate amidohydrolase, encoded by (L_digitata_M_contig25135_1_1) or (L_digitata_M_contig9740_2_1) or (L_digitata_M_contig2119_3_1).
Subsystem: L-asparagine degradation II

- H+ + p-cumate + NADH + dioxygen -> (2R,3S)-2,3-dihydroxy-2,3-dihydro-p-cumate + NAD+ in the cytosol. rxn03561, encoded by (L_digitata_M_contig138088_2_1) or (L_digitata_M_contig126236_2_1).
Subsystem: p-cumate degradation to 2-hydroxypentadienoate

- benzoyl-CoA + benzyl alcohol -> CoA + benzylbenzoate in the cytosol. benzoyl-CoA:benzyl alcohol O-benzoyltransferase, encoded by L_digitata_M_contig7669_2_1.
Subsystem: volatile esters biosynthesis (during fruit ripening)

- benzoyl-CoA + benzyl alcohol -> CoA + benzylbenzoate in the cytosol. benzoyl-CoA:benzyl alcohol O-benzoyltransferase, encoded by L_digitata_M_contig7669_2_1.
Subsystem: volatile benzenoid biosynthesis I (ester formation)

- 4-aminobutanoate + pyruvate <-> succinate semialdehyde + L-alanine in the cytosol. 4-aminobutanoate:pyruvate aminotransferase, encoded by (L_digitata_M_contig115988_1_1) or (L_digitata_M_contig83193_1_1).
- succinate semialdehyde + NAD+ + H2O -> succinate + NADH + 2 H+ in the cytosol. Succinate-semialdehyde:NAD+ oxidoreductase, encoded by L_digitata_M_contig61574_1_1.
Subsystem: 4-aminobutanoate degradation IV

- campesterol -> campest-4-en-3β-ol in the cytosol. 3-oxosteroid Delta5-Delta4-isomerase, encoded by L_digitata_M_contig99330_1_1.
Subsystem: brassinolide biosynthesis I

- campesterol -> campest-4-en-3β-ol in the cytosol. 3-oxosteroid Delta5-Delta4-isomerase, encoded by L_digitata_M_contig99330_1_1.
Subsystem: brassinolide biosynthesis II

- 2-oxopent-4-enoate <-> (2Z)-2-hydroxypenta-2,4-dienoate in the cytosol. RXN-7282, no gene assigned.
Subsystem: carbazole degradation

- 2-oxopent-4-enoate <-> (2Z)-2-hydroxypenta-2,4-dienoate in the cytosol. RXN-7282, no gene assigned.
Subsystem: fluorene degradation I

- S-adenosyl-L-methionine + a [phospholipid]-oleate -> a [phospholipid]-9,10-methyleneoctadecanoate + S-adenosyl-L-homocysteine + H+ in the cytosol. RXN-7421, encoded by (L_digitata_M_contig29545_3_1 and L_digitata_M_contig80983_1_1 and L_digitata_M_contig155348_1_1) or (L_digitata_M_contig95814_1_1 and L_digitata_M_contig132694_1_1 and L_digitata_M_contig151326_1_1 and L_digitata_M_contig140766_1_1 and L_digitata_M_contig75438_2_1 and L_digitata_M_contig117920_1_1) or (L_digitata_M_contig95814_1_1 and L_digitata_M_contig140766_1_1) or (L_digitata_M_contig151326_1_1) or (L_digitata_M_contig29545_4_1 and L_digitata_M_contig53052_1_1 and L_digitata_M_contig97491_1_1 and L_digitata_M_contig68696_1_1 and L_digitata_M_contig91880_1_1) or (L_digitata_M_contig116098_1_1) or (L_digitata_M_contig72014_1_1 and L_digitata_M_contig9218_1_1) or (L_digitata_M_contig116098_1_1 and L_digitata_M_contig29545_4_1 and L_digitata_M_contig53052_1_1 and L_digitata_M_contig97491_1_1 and L_digitata_M_contig68696_1_1 and L_digitata_M_contig91880_1_1) or (L_digitata_M_contig121303_1_1) or (L_digitata_M_contig3489_1_1) or (L_digitata_M_contig113391_1_1).
Subsystem: sterculate biosynthesis

- 5-guanidino-2-oxopentanoate + H2O -> 5-amino-2-oxopentanoate + urea in the cytosol. rxn02327, encoded by L_digitata_M_contig120981_1_1.
Subsystem: L-arginine degradation XI

- (indol-3-yl)acetonitrile + H2O -> (indol-3-yl)acetamide in the cytosol. indole-3-acetonitrile hydratase, encoded by (L_digitata_M_contig79361_2_1) or (L_digitata_M_contig79361_1_1) or (L_digitata_M_contig93206_1_1) or (L_digitata_M_contig93206_2_1).
- (indol-3-yl)acetamide + H2O -> (indol-3-yl)acetate + ammonium in the cytosol. Indole-3-acetamide amidohydrolase, encoded by (L_digitata_M_contig54314_2_1 and L_digitata_M_contig39709_2_1) or (L_digitata_M_contig2977_7_1).
Subsystem: indole-3-acetate biosynthesis IV (bacteria)

- 3-(imidazol-5-yl)lactate + NAD+ <-> 3-(imidazol-5-yl)pyruvate + NADH + H+ in the cytosol. rxn03330, encoded by (L_digitata_M_contig53769_2_1 and L_digitata_M_contig124582_1_1) or (L_digitata_M_contig91524_1_1 and L_digitata_M_contig53769_2_1 and L_digitata_M_contig124582_1_1).
Subsystem: L-histidine degradation V

- ADP-α-D-glucose + D-glucopyranose 6-phosphate -> α,α-trehalose 6-phosphate + ADP + H+ in the cytosol. RXN-761, encoded by (L_digitata_M_contig16268_1_1 and L_digitata_M_contig16268_2_1) or (L_digitata_M_contig52079_1_1) or (L_digitata_M_contig16268_1_1) or (L_digitata_M_contig6934_2_1) or (L_digitata_M_contig16268_1_1 and L_digitata_M_contig16268_2_1 and L_digitata_M_contig52079_1_1 and L_digitata_M_contig6934_2_1) or (L_digitata_M_contig19515_1_1) or (L_digitata_M_contig16268_2_1) or (L_digitata_M_contig54398_1_1) or (L_digitata_M_contig75799_1_1 and L_digitata_M_contig112544_1_1 and L_digitata_M_contig97570_1_1 and L_digitata_M_contig37213_2_1 and L_digitata_M_contig36586_1_1 and L_digitata_M_contig4305_1_1 and L_digitata_M_contig27301_1_1 and L_digitata_M_contig109283_1_1 and L_digitata_M_contig67940_1_1) or (L_digitata_M_contig142963_1_1 and L_digitata_M_contig131939_2_1 and L_digitata_M_contig104143_1_1) or (L_digitata_M_contig70517_2_1) or (L_digitata_M_contig153507_1_1).
- α,α-trehalose 6-phosphate + H2O -> α,α-trehalose + phosphate in the cytosol. Trehalose-6-phosphate phosphohydrolase, encoded by (L_digitata_M_contig16268_1_1) or (L_digitata_M_contig10920_1_1) or (L_digitata_M_contig12677_1_3) or (L_digitata_M_contig75799_1_1 and L_digitata_M_contig4305_1_1 and L_digitata_M_contig67940_1_1) or (L_digitata_M_contig6934_2_1) or (L_digitata_M_contig52079_1_1) or (L_digitata_M_contig1836_2_1) or (L_digitata_M_contig21444_1_1 and L_digitata_M_contig3983_2_1 and L_digitata_M_contig54398_1_1 and L_digitata_M_contig34834_1_1 and L_digitata_M_contig34834_2_1) or (L_digitata_M_contig1441_5_1 and L_digitata_M_contig26312_1_1) or (L_digitata_M_contig18014_1_1) or (L_digitata_M_contig12677_1_3 and L_digitata_M_contig7352_1_1) or (L_digitata_M_contig16268_1_1 and L_digitata_M_contig16268_2_1) or (L_digitata_M_contig146020_1_1 and L_digitata_M_contig147819_1_1) or (L_digitata_M_contig10920_1_1 and L_digitata_M_contig77826_1_1) or (L_digitata_M_contig27301_1_1 and L_digitata_M_contig112544_1_1 and L_digitata_M_contig97570_1_1) or (L_digitata_M_contig37652_2_1) or (L_digitata_M_contig77826_1_1) or (L_digitata_M_contig97570_1_1) or (L_digitata_M_contig67940_1_1) or (L_digitata_M_contig7117_1_3) or (L_digitata_M_contig29228_2_1) or (L_digitata_M_contig34834_2_1) or (L_digitata_M_contig59881_1_2) or (L_digitata_M_contig7352_1_1) or (L_digitata_M_contig26431_1_1) or (L_digitata_M_contig75799_1_1 and L_digitata_M_contig112544_1_1 and L_digitata_M_contig97570_1_1 and L_digitata_M_contig37213_2_1 and L_digitata_M_contig36586_1_1 and L_digitata_M_contig4305_1_1 and L_digitata_M_contig27301_1_1 and L_digitata_M_contig109283_1_1 and L_digitata_M_contig67940_1_1) or (L_digitata_M_contig54398_1_1) or (L_digitata_M_contig16268_1_1 and L_digitata_M_contig16268_2_1 and L_digitata_M_contig52079_1_1 and L_digitata_M_contig6934_2_1) or (L_digitata_M_contig78690_1_1 and L_digitata_M_contig1441_5_1 and L_digitata_M_contig26312_1_1) or (L_digitata_M_contig55979_1_1) or (L_digitata_M_contig26312_1_1) or (L_digitata_M_contig1441_5_1) or (L_digitata_M_contig4305_1_1) or (L_digitata_M_contig34834_1_1 and L_digitata_M_contig3983_2_1) or (L_digitata_M_contig11384_1_1 and L_digitata_M_contig12677_1_3 and L_digitata_M_contig7352_1_1) or (L_digitata_M_contig16268_2_1) or (L_digitata_M_contig37213_2_1) or (L_digitata_M_contig51627_2_2) or (L_digitata_M_contig147819_1_1) or (L_digitata_M_contig75799_1_1) or (L_digitata_M_contig37652_1_1) or (L_digitata_M_contig142963_1_1 and L_digitata_M_contig131939_2_1 and L_digitata_M_contig104143_1_1) or (L_digitata_M_contig34834_1_1 and L_digitata_M_contig21444_1_1 and L_digitata_M_contig34834_2_1 and L_digitata_M_contig3983_2_1) or (L_digitata_M_contig11384_1_1) or (L_digitata_M_contig23106_1_1).
Subsystem: trehalose biosynthesis II

- pinocembrin chalcone -> H+ + (2S)-pinocembrin in the cytosol. flavanone lyase (decyclizing), encoded by (L_digitata_M_contig69855_1_1 and L_digitata_M_contig26057_1_1 and L_digitata_M_contig20120_1_1 and L_digitata_M_contig6969_2_1) or (L_digitata_M_contig20120_1_1 and L_digitata_M_contig6969_2_1) or (L_digitata_M_contig6969_2_1) or (L_digitata_M_contig26057_1_1 and L_digitata_M_contig69855_1_1) or (L_digitata_M_contig24936_2_1).
Subsystem: pinobanksin biosynthesis

- phytol + CTP -> H+ + phytyl monophosphate + CDP in the cytosol. CTP:phytol O-phosphotransferase, encoded by L_digitata_M_contig26430_1_1.
Subsystem: phytol salvage pathway

- H+ + 4-(methylsulfanyl)-2-oxobutanoate -> 3-(methylsulfanyl)propanal + CO2 in the cytosol. decarboxylase, encoded by L_digitata_M_contig124575_1_1.
Subsystem: L-methionine degradation III

- GDP-α-D-mannose -> GDP-β-L-gulose in the cytosol. GDP-mannose 3,5-epimerase, encoded by (L_digitata_M_contig50110_2_1 and L_digitata_M_contig14539_1_1) or (L_digitata_M_contig25874_1_1 and L_digitata_M_contig43118_1_1) or (L_digitata_M_contig25874_1_1) or (L_digitata_M_contig43118_1_1).
Subsystem: L-ascorbate biosynthesis II (L-gulose pathway)

- GDP-α-D-mannose -> GDP-β-L-galactose in the cytosol. GDP-mannose 3,5-epimerase, encoded by (L_digitata_M_contig25874_1_1) or (L_digitata_M_contig50110_2_1 and L_digitata_M_contig14539_1_1) or (L_digitata_M_contig43118_1_1) or (L_digitata_M_contig25874_1_1 and L_digitata_M_contig43118_1_1).
- GDP-β-L-galactose + α-D-glucopyranose 1-phosphate -> GDP-α-D-glucose + β-L-galactose 1-phosphate in the cytosol. RXN4FS-13, encoded by L_digitata_M_contig10712_2_1.
Subsystem: extended VTC2 cycle

- GDP-α-D-mannose -> GDP-β-L-galactose in the cytosol. GDP-mannose 3,5-epimerase, encoded by (L_digitata_M_contig25874_1_1) or (L_digitata_M_contig50110_2_1 and L_digitata_M_contig14539_1_1) or (L_digitata_M_contig43118_1_1) or (L_digitata_M_contig25874_1_1 and L_digitata_M_contig43118_1_1).
Subsystem: GDP-L-galactose biosynthesis

- GDP-α-D-mannose -> GDP-β-L-galactose in the cytosol. GDP-mannose 3,5-epimerase, encoded by (L_digitata_M_contig25874_1_1) or (L_digitata_M_contig50110_2_1 and L_digitata_M_contig14539_1_1) or (L_digitata_M_contig43118_1_1) or (L_digitata_M_contig25874_1_1 and L_digitata_M_contig43118_1_1).
- GDP-β-L-galactose + α-D-mannose 1-phosphate -> GDP-α-D-mannose + β-L-galactose 1-phosphate in the cytosol. RXN4FS-12, encoded by L_digitata_M_contig10712_2_1.
Subsystem: VTC2 cycle

- (+)-dihydromyricetin + NADPH + 2 H+ -> (2R,3S,4S)-leucodelphinidin + NADP+ in the cytosol. leucodelphinidin:NADP+ 4-oxidoreductase, encoded by (L_digitata_M_contig108207_1_1 and L_digitata_M_contig122579_2_1) or (L_digitata_M_contig147424_1_1 and L_digitata_M_contig103701_2_1) or (L_digitata_M_contig154605_2_1).
Subsystem: leucodelphinidin biosynthesis

- a fatty acyl-[acyl-carrier protein] + H2O -> a fatty acid + a soluble [acyl-carrier protein] + H+ in the cytosol. RXN-7902, encoded by (L_digitata_M_contig27133_1_1 and L_digitata_M_contig6833_2_1 and L_digitata_M_contig116999_1_1) or (L_digitata_M_contig79133_1_1) or (L_digitata_M_contig6833_2_1) or (L_digitata_M_contig79133_1_1 and L_digitata_M_contig100799_1_1) or (L_digitata_M_contig16254_7_1) or (L_digitata_M_contig37786_2_1) or (L_digitata_M_contig37786_2_1 and L_digitata_M_contig16254_7_1 and L_digitata_M_contig79133_1_1 and L_digitata_M_contig100799_1_1) or (L_digitata_M_contig27133_1_1).
Subsystem: acyl-[acyl-carrier protein] thioesterase pathway